# Photosynthesis > photophosphorylation > chlororespiration > NADH dehydrogenase-like (NDH) complex > assembly and maintenance > Cpn60 chaperonin heterodimer > subunit beta

Organism: Brachypodium distachyon
Source: MapMan bin assignment (PLAZA 5.0)

Genes assigned to this bin (3):
- LOC100827537 (chaperonin 60 subunit beta 4, chloroplastic)
- LOC100842360 (ruBisCO large subunit-binding protein subunit beta, chloroplastic)
- LOC100837414 (ruBisCO large subunit-binding protein subunit beta, chloroplastic)

Identifier: 1.1.8.1.6.2.2
Parent bin: Photosynthesis > photophosphorylation > chlororespiration > NADH dehydrogenase-like (NDH) complex > assembly and maintenance > Cpn60 chaperonin heterodimer
